Pathway: Alanine, aspartate and glutamate metabolism - Galdieria sulphuraria
KEGG pathway gsl00250
Organism: Galdieria sulphuraria (Eukaryotes > Plants > Red algae > Bangiophyceae)
Projected from a reference pathway through KEGG orthologs, so not all of it need apply to this organism.
Class: Metabolism > Amino acid metabolism

GABA (gamma-Aminobutyrate) shunt (module M00027, partly present):
1. L-Glutamate => 4-Aminobutanoate. L-Glutamate <=> 4-Aminobutanoate + CO2 (R00261, EC 4.1.1.15). Catalysed by glutamate decarboxylase: Gasu_16100.
2. 4-Aminobutanoate <=> Succinate semialdehyde. 4-Aminobutanoate + 2-Oxoglutarate <=> Succinate semialdehyde + L-Glutamate (R01648, EC 2.6.1.19). Catalysed by 4-aminobutyrate aminotransferase / (S)-3-amino-2-methylpropionate transaminase: Gasu_45900, Gasu_54040, Gasu_54340.
3. Succinate semialdehyde => Succinate. Reaction R00713 or R00714. No gene is listed for this step.

Further reactions:
L-Glutamate <=> Ammonia + 2-Oxoglutarate. L-Glutamate + NAD+ + H2O <=> 2-Oxoglutarate + Ammonia + NADH + H+ (R00243, EC 1.4.1.3). Catalysed by glutamate dehydrogenase (NAD(P)+): Gasu_36460.
L-Glutamate <=> Ammonia + 2-Oxoglutarate. L-Glutamate + NADP+ + H2O <=> 2-Oxoglutarate + Ammonia + NADPH + H+ (R00248, EC 1.4.1.3). Catalysed by glutamate dehydrogenase (NAD(P)+): Gasu_36460.
L-Glutamate => L-Glutamine. ATP + L-Glutamate + Ammonia <=> ADP + Orthophosphate + L-Glutamine (R00253, EC 6.3.1.2). Catalysed by glutamine synthetase: Gasu_37790.
L-Glutamine => Ammonia + L-Glutamate. L-Glutamine + H2O <=> L-Glutamate + Ammonia (R00256, EC 6.3.5.5). Catalysed by carbamoyl-phosphate synthase large subunit: Gasu_13380; carbamoyl-phosphate synthase / aspartate carbamoyltransferase / dihydroorotase: Gasu_42540.
L-Glutamine => Carbamoyl phosphate. 2 ATP + L-Glutamine + HCO3- + H2O <=> 2 ADP + Orthophosphate + L-Glutamate + Carbamoyl phosphate (R00575, EC 6.3.5.5). Catalysed by carbamoyl-phosphate synthase large subunit: Gasu_13380; carbamoyl-phosphate synthase / aspartate carbamoyltransferase / dihydroorotase: Gasu_42540.
2-Oxoglutaramate => 2-Oxoglutarate. 2-Oxoglutaramate + H2O <=> 2-Oxoglutarate + Ammonia (R00269, EC 3.5.1.3). Catalysed by omega-amidase: Gasu_14460.
L-Glutamine => D-Glucosamine 6-phosphate. L-Glutamine + D-Fructose 6-phosphate <=> L-Glutamate + D-Glucosamine 6-phosphate (R00768, EC 2.6.1.16). Catalysed by glutamine---fructose-6-phosphate transaminase (isomerizing): Gasu_04660.
L-Glutamine => 5-Phosphoribosylamine. 5-Phosphoribosylamine + Diphosphate + L-Glutamate <=> L-Glutamine + 5-Phospho-alpha-D-ribose 1-diphosphate + H2O (R01072, EC 2.4.2.14). Catalysed by amidophosphoribosyltransferase: Gasu_46700.
(S)-1-Pyrroline-5-carboxylate <=> L-Glutamate. (S)-1-Pyrroline-5-carboxylate + NAD+ + 2 H2O <=> L-Glutamate + NADH + H+ (R00707, EC 1.2.1.88). Catalysed by 1-pyrroline-5-carboxylate dehydrogenase: Gasu_37950.
(S)-1-Pyrroline-5-carboxylate <=> L-Glutamate. (S)-1-Pyrroline-5-carboxylate + NADP+ + 2 H2O <=> L-Glutamate + NADPH + H+ (R00708, EC 1.2.1.88). Catalysed by 1-pyrroline-5-carboxylate dehydrogenase: Gasu_37950.
L-Alanine <=> Pyruvate. L-Alanine + 2-Oxoglutarate <=> Pyruvate + L-Glutamate (R00258, EC 2.6.1.2). Catalysed by alanine transaminase: Gasu_03270.
L-Alanine => Pyruvate. L-Alanine + Glyoxylate <=> Pyruvate + Glycine (R00369, EC 2.6.1.44). Catalysed by alanine-glyoxylate transaminase / serine-glyoxylate transaminase / serine-pyruvate transaminase: Gasu_01160.
2-Oxosuccinamate => Oxaloacetate. 2-Oxosuccinamate + H2O <=> Oxaloacetate + Ammonia (R00348, EC 3.5.1.3). Catalysed by omega-amidase: Gasu_14460.
L-Aspartate <=> Oxaloacetate. L-Aspartate + 2-Oxoglutarate <=> Oxaloacetate + L-Glutamate (R00355, EC 2.6.1.1). Catalysed by aspartate aminotransferase, cytoplasmic: Gasu_31800; aspartate aminotransferase, mitochondrial: Gasu_38180.
L-Asparagine => L-Aspartate. L-Asparagine + H2O <=> L-Aspartate + Ammonia (R00485, EC 3.5.1.1). Catalysed by L-asparaginase / beta-aspartyl-peptidase: Gasu_36430, Gasu_49440.
L-Aspartate <=> L-Asparagine. ATP + L-Aspartate + L-Glutamine + H2O <=> AMP + Diphosphate + L-Asparagine + L-Glutamate (R00578, EC 6.3.5.4). Catalysed by asparagine synthase (glutamine-hydrolysing): Gasu_31420.
L-Aspartate => N6-(1,2-Dicarboxyethyl)-AMP. GTP + IMP + L-Aspartate <=> GDP + Orthophosphate + N6-(1,2-Dicarboxyethyl)-AMP (R01135, EC 6.3.4.4). Catalysed by adenylosuccinate synthase: Gasu_55490.
N6-(1,2-Dicarboxyethyl)-AMP => Fumarate. N6-(1,2-Dicarboxyethyl)-AMP <=> Fumarate + AMP (R01083, EC 4.3.2.2). Catalysed by adenylosuccinate lyase: Gasu_28960.
L-Aspartate => N-Carbamoyl-L-aspartate. Carbamoyl phosphate + L-Aspartate <=> Orthophosphate + N-Carbamoyl-L-aspartate (R01397, EC 2.1.3.2). Catalysed by carbamoyl-phosphate synthase / aspartate carbamoyltransferase / dihydroorotase: Gasu_42540.
L-Aspartate => N-(L-Arginino)succinate. ATP + L-Citrulline + L-Aspartate <=> AMP + Diphosphate + N-(L-Arginino)succinate (R01954, EC 6.3.4.5). Catalysed by argininosuccinate synthase: Gasu_30780.
N-(L-Arginino)succinate => Fumarate. N-(L-Arginino)succinate <=> Fumarate + L-Arginine (R01086, EC 4.3.2.1). Catalysed by argininosuccinate lyase: Gasu_05180.

Compounds on the reference map, across all species:
Ammonia; Pyruvate; L-Glutamate; 2-Oxoglutarate; Oxaloacetate; L-Alanine; Succinate; L-Aspartate; L-Glutamine; Fumarate; L-Asparagine; Citrate; Carbamoyl phosphate; Succinate semialdehyde; 4-Aminobutanoate; D-Glucosamine 6-phosphate; D-Aspartate; N-Carbamoyl-L-aspartate; 2-Oxoglutaramate; N-Acetyl-L-aspartate; 2-Oxosuccinamate; 5-Phosphoribosylamine; N-(L-Arginino)succinate; N6-(1,2-Dicarboxyethyl)-AMP; (S)-1-Pyrroline-5-carboxylate; N-Acetylaspartylglutamate; beta-Citryl-L-glutamate; N-Acetylaspartylglutamylglutamate

Related pathways:
Glycolysis / Gluconeogenesis; Citrate cycle (TCA cycle); Arginine biosynthesis; Purine metabolism; Pyrimidine metabolism; Glycine, serine and threonine metabolism; Monobactam biosynthesis; Lysine biosynthesis; Arginine and proline metabolism; Histidine metabolism; beta-Alanine metabolism; Cyanoamino acid metabolism; D-Amino acid metabolism; Glutathione metabolism; Amino sugar and nucleotide sugar metabolism; Pyruvate metabolism; Glyoxylate and dicarboxylate metabolism; Butanoate metabolism; C5-Branched dibasic acid metabolism; Nicotinate and nicotinamide metabolism; Pantothenate and CoA biosynthesis; Porphyrin metabolism; Nitrogen metabolism
